superpathway of pyrimidine deoxyribonucleoside salvage

Organism: Zea mays
Source: CornCyc table of 20230103 (computationally predicted pathway/genome database)

Steps:
[pyrimidine deoxyribonucleosides salvage]
1. H+ + H2O + 2'-deoxycytidine => 2'-deoxyuridine + ammonium (EC 3.5.4.5; CYTIDEAM-RXN)
   enzyme: deoxycytidine deaminase, encoded by Zm00001eb155060, Zm00001eb361370
2. 2'-deoxyuridine + ATP => H+ + dUMP + ADP (EC 2.7.1.145, 2.7.1.21; DURIDKI-RXN)
   no enzyme is linked to this step in the database
3. a 5,10-methylenetetrahydrofolate + dUMP => dTMP + a 7,8-dihydrofolate (EC 2.1.1.45; THYMIDYLATESYN-RXN)
   enzyme: thymidylate synthase, encoded by Zm00001eb027080, Zm00001eb112740, Zm00001eb169580, Zm00001eb179980
4. thymidine + ATP => H+ + dTMP + ADP (EC 2.7.1.145, 2.7.1.21; THYKI-RXN)
   enzyme: thymidine kinase, encoded by Zm00001eb021070
5. 2'-deoxycytidine + a nucleoside triphosphate => dCMP + a nucleoside diphosphate + H+ (EC 2.7.1.74; DEOXYCYTIDINE-KINASE-RXN)
   enzyme: 2'-deoxycytidine kinase, encoded by Zm00001eb146250, Zm00001eb348750
   follows step 1
[pyrimidine deoxyribonucleotide phosphorylation]
6. ATP + dCMP => ADP + dCDP (EC 2.7.4.25, 2.7.4.14, 2.7.4.13; RXN-7913)
   no enzyme is linked to this step in the database
7. ATP + dCDP => ADP + dCTP (EC 2.7.4.6; DCDPKIN-RXN)
   enzyme: nucleoside-diphosphate kinase, encoded by Zm00001eb410190, Zm00001eb345550, Zm00001eb321790, Zm00001eb297860, Zm00001eb182590, Zm00001eb091050, Zm00001eb081910, Zm00001eb023820
8. ATP + dTMP => ADP + dTDP (EC 2.7.4.12, 2.7.4.13, 2.7.4.9; DTMPKI-RXN)
   enzyme: dTMP kinase, encoded by Zm00001eb109870, Zm00001eb131070, Zm00001eb208950, Zm00001eb248420, Zm00001eb282480, Zm00001eb311360, Zm00001eb340590
9. ATP + dTDP => ADP + dTTP (EC 2.7.4.6; DTDPKIN-RXN)
   no enzyme is linked to this step in the database

Genes (24): Zm00001eb155060, Zm00001eb361370, Zm00001eb027080, Zm00001eb112740, Zm00001eb169580, Zm00001eb179980, Zm00001eb021070, Zm00001eb146250, Zm00001eb348750, Zm00001eb410190, Zm00001eb345550, Zm00001eb321790, Zm00001eb297860, Zm00001eb182590, Zm00001eb091050, Zm00001eb081910, Zm00001eb023820, Zm00001eb109870, Zm00001eb131070, Zm00001eb208950, Zm00001eb248420, Zm00001eb282480, Zm00001eb311360, Zm00001eb340590

Identifier: PWY-7200
Pathway class: Pyrimidine Nucleotide Salvage
Sub-pathways: pyrimidine deoxyribonucleosides salvage; pyrimidine deoxyribonucleotide phosphorylation
Evidence in the reference record: computational

Summary (from the reference record of this pathway):
General Background Deoxyribonucleotides are synthesised de novo at the diphosphate level through reduction of the 2’-hydroxyl group of the corresponding ribonucleotides (see pyrimidine deoxyribonucleotides de novo biosynthesis I). This reduction is mediated by the key enzyme ribonucleoside-diphosphate reductase. The de novo synthesis of ribonucleotides is very expensive, and organisms have adapted to salvage potential precursors from their environment. Since nucleotides can not be imported into the cell due to the negative charge of the phosphate groups, salvage is limited to free bases and nucleosides. Salvage is very important for many types of organisms and cells. It has been shown that in quiescent or terminally differentiated mammalian cells, resting in the G0 phase, ribonucleotide reductase is not produced due to a block during transcription and the cells rely on salvage for deoxyribonucleotides for DNA repair [PMID 3044582, 1696835]. Similarly, the salvage pathway is the sole provider of deoxyribonucleotides to be used in DNA repair or mitochondrial DNA replication in G1 cells. Studies with the plant Arabidopsis thaliana showed that uracil salvage is necessary for early development [PMID 19563437] and that uridine salvage plays a crucial role in photoassimilate allocation and partioning [PMID 21828290]. The deoxyribonucleosides enter through the cell membrane by facilitated diffusion via a low affinity, high capacity, non-concentrative nucleoside carrier protein with a wide specificity, possessed by almost all animal cells [PMID 3048401]. The next step in the salvage pathway is the phosphorylation of the nucleosides to monophosphates. Once phosphorylation occurs, the nucleotides are trapped intracellularly due to their negative charge. About This Pathway Deoxyribonucleoside kinases salvage deoxyribonucleosides by phosphorylating them at the 5' position. The key enzymes in the salvage of pyrimidine deoxyribonucleosides are thymidine kinase (EC 2.7.1.21), (which also phosphorylates deoxyuridine) and deoxycytidine kinase (EC 2.7.1.74). This salvage pathway is well characterized in bacteria [PMID 402352], mammals [PMID 7494863], and plants [PMID 22897443]. Mammalian cells contain both of these kinases. In humans deoxycytidine kinase is encoded by the DCK gene, while two isozymes, encoded by TK1 and TK2, catalyze thymidine kinase activity [PMID 6281270, 8380161]. Arabidopsis thaliana posseses two thymidine kinase genes (TK1a and TK1b), and a broad substrate range deoxynucleoside kinase encoded by a single DNK gene that can phosphorylate both 2'-deoxyuridine and 2'-deoxycytidine [PMID 22897443]. Most eubacteria also employ this salvage pathway. However, some organisms, including Escherichia coli and Salmonella enterica enterica serovar Typhi, lack the enzyme that phosphorylates deoxycytidine. The yeast Saccharomyces cerevisiae does not have any deoxyribonucleoside kinases, and thus does not possess this pathway. In addition to these two kinases, the pathway also shows how 2'-deoxycytidine can be salvaged for the synthesis of deoxythymidine nucleotides. This is enabled by deamination to 2'-deoxyuridine, followed by phosphorylation by thymidine kinase to form dUMP. The latter can be converted directly to dTMP by the action of thymidylate synthase (EC 2.1.1.45). Once formed, the monophosphates are phosphorylated further to form the triphosphates that are required for DNA synthesis. dTMP is phosphorylated to the diphosphate form by a specific dTMP kinase (EC 2.7.4.9), while dCMP is phosphorylated in eukaryotes by the bifunctional UMP/CMP kinase (EC 2.7.4.14) and in prokaryotes by a dedicated (d)CMP kinase (EC 2.7.4.25). Both diphosphates, dUDP and dCDP, are phosphorylated to the triphosphate forms by the broad-substrate range nucleoside-diphosphate kinase (EC 2.7.4.6).
